Organism: Paracidovorax valerianellae. Proteins placed by automatic annotation (unreviewed entries).

Sub-pathway: phenylpyruvate from prephenate
Step 1 of 1: prephenate dehydratase (EC 4.2.1.51); chorismate mutase (EC 5.4.99.5). Genes: SAMN05192589_101310 (A0A1G6J3Y3)
  prephenate + H(+) = 3-phenylpyruvate + CO2 + H2O [RHEA:21648]
  chorismate = prephenate [RHEA:13897]

Pathway: L-phenylalanine biosynthesis (amino-acid biosynthesis) in Paracidovorax valerianellae.
